Chromatin organisation > nucleosome remodeling > ISWI chromatin remodeling complexes
Pisum sativum, MapMan bin assignment (PLAZA 5.0)

Identifier: 12.4.2
Parent bin: Chromatin organisation > nucleosome remodeling
Child terms with annotated genes: Chromatin organisation > nucleosome remodeling > ISWI chromatin remodeling complexes > shared ATPase component (CHR11/CHR17) (2); Chromatin organisation > nucleosome remodeling > ISWI chromatin remodeling complexes > ISWI-CDM complex (5); Chromatin organisation > nucleosome remodeling > ISWI chromatin remodeling complexes > ISWI-CRA complex (7); Chromatin organisation > nucleosome remodeling > ISWI chromatin remodeling complexes > ISWI-CDD complex (5)

Chromatin organisation > nucleosome remodeling > ISWI chromatin remodeling complexes > shared ATPase component (CHR11/CHR17) (2):
Psat1g187480 Psat4g029280

Chromatin organisation > nucleosome remodeling > ISWI chromatin remodeling complexes > ISWI-CDM complex (5):
- Psat5g255240
- Psat6g218640
- Psat7g143680
- Psat7g175800
- Psat7g179760

Chromatin organisation > nucleosome remodeling > ISWI chromatin remodeling complexes > ISWI-CRA complex (7):
- Psat1g137920
- Psat1g202960
- Psat1g203000
- Psat3g148960
- Psat4g165840
- Psat7g116080
- Psat7g167560

Chromatin organisation > nucleosome remodeling > ISWI chromatin remodeling complexes > ISWI-CDD complex (5):
- Psat1g013040
- Psat1g061600
- Psat4g054320
- Psat5g026320
- Psat7g041880
